Pentose phosphate pathway in Tolumonas auensis DSM 9187

Genome GCF_000023065.1 (Gammaproteobacteria); 6 of 8 orthologous groups present.

- Pgl, 6-phosphogluconolactonase (COG0363; EC 3.1.1.31): TOLA_RS10855 (WP_015879203.1, 266 aa)
- Rpe, Ribulose-5-phosphate 3-epimerase (COG0036; EC 5.1.3.1): TOLA_RS10025 (WP_015879038.1, 227 aa), TOLA_RS10060 (WP_015879045.1, 219 aa), TOLA_RS13285 (WP_041609907.1, 224 aa)
- RpiA, Ribose 5-phosphate isomerase A (COG0120; EC 5.3.1.6): TOLA_RS10335 (WP_015879100.1, 219 aa)
- RpiB, Ribose 5-phosphate isomerase B (COG0698; EC 5.3.1.6): TOLA_RS01530 (WP_012728519.1, 155 aa), TOLA_RS10065 (WP_015879046.1, 155 aa), TOLA_RS16195 (WP_015880195.1, 152 aa)
- TktA, Transketolase (COG0021; EC 2.2.1.1): TOLA_RS06420 (WP_012729472.1, 666 aa), TOLA_RS09335 (WP_015878918.1, 666 aa), TOLA_RS10990 (WP_015879231.1, 666 aa), TOLA_RS15765 (WP_015880109.1, 666 aa), TOLA_RS15850 (WP_015880126.1, 666 aa), TOLA_RS16185 (WP_015880193.1, 669 aa)
- TalB, Transaldolase (COG0176; EC 2.2.1.2): TOLA_RS09330 (WP_015878917.1, 317 aa), TOLA_RS09620 (WP_015878964.1, 227 aa), TOLA_RS10985 (WP_015879230.1, 317 aa), TOLA_RS11715 (WP_015879374.1, 217 aa), TOLA_RS15760 (WP_015880108.1, 317 aa), TOLA_RS15845 (WP_015880125.1, 317 aa), TOLA_RS16190 (WP_015880194.1, 317 aa)
Not found in this genome: Zwf (COG0364), Gnd (COG0362)
